MapMan bin: Photosynthesis > photophosphorylation > chlororespiration > NADH dehydrogenase-like (NDH) complex > lumen subcomplex L > component PnsL3/PQL2
Species: Durio zibethinus
Database: MapMan bin assignment (PLAZA 5.0)
Identifier: 1.1.8.1.4.3
Parent bin: Photosynthesis > photophosphorylation > chlororespiration > NADH dehydrogenase-like (NDH) complex > lumen subcomplex L

Genes assigned to this bin (2):
- Duzib268G0515
- Duzib213G0859
